Organism: Rattus norvegicus (translated from human by orthology)
Evidence: text mining, prediction, high-throughput screens or automatic expansion of pathway diagrams; not curated as such by hand

Text-mined or predicted regulation:
- Transcription factors without a cited paper, each regulates transcription of [this gene product]: A0A8I5ZMQ8 [ARACNe-GTEx, PAZAR, DoRothEA confidence D]; E2f4, Egr1, Ets1, Fos [PAZAR, DoRothEA confidence D]

Target: Pygo2
Identifier: B5DFG8